MRE11
Organism: Homo sapiens
Evidence: text mining, prediction, high-throughput screens or automatic expansion of pathway diagrams; not curated as such by hand
Identifier: P49959
Protein name: Double-strand break repair protein MRE11

Text-mined or predicted regulation:
1. CSNK1D (Casein kinase I isoform delta) acts on MRE11 [NetworKIN; PMID 17570479]
2. CSNK2A2 (Casein kinase II subunit alpha') acts on MRE11 [NetworKIN; PMID 17570479]
3. EGF (Pro-epidermal growth factor) acts on MRE11 [BEL-Large-Corpus; PMID 17081983]
4. PRKDC (DNA-dependent protein kinase catalytic subunit) acts on MRE11 [NetworKIN; PMID 17570479]
5. RPS6KA2 (Ribosomal protein S6 kinase alpha-2) acts on MRE11 [RLIMS-P; PMID 24297933]
6. RPS6KA3 (Ribosomal protein S6 kinase alpha-3) acts on MRE11 [REACH, Sparser; PMID 33972681]
7. Transcription factors without a cited paper, each regulates transcription of MRE11: CTCF, FOXA1, RUNX1, SOX2, TAL1 [PAZAR, DoRothEA confidence D]
8. Phosphorylation at Ser264 by PRKDC [KEA; PMID 17570479]
9. Phosphorylation at Ser602 by EGF [BEL-Large-Corpus; PMID 17081983]
10. Phosphorylation at Ser676 by RPS6KA3 [REACH, Sparser; PMID 33972681]; RPS6KA2 [RLIMS-P; PMID 24297933]
11. Phosphorylation at Ser688 by CSNK1D [KEA; PMID 17570479]; CSNK2A2 [KEA; PMID 17570479]
12. Phosphorylation at Ser689 by PLK1 [REACH; PMID 28512243]